Lipoprotein biosynthesis (signal peptide cleavage) in Staphylococcus intermedius NCTC 11048

Class: Protein modification. Proteins placed by automatic annotation (unreviewed entries).

Other members. Genes: lspA (NCTC11048_02068, A0A380G9H7)
